Pathway: Naphthalene degradation - Desulfomicrobium baculatum
KEGG pathway dba00626
Organism: Desulfomicrobium baculatum (Prokaryotes > Bacteria > Thermodesulfobacteriota > Desulfomicrobium)
Genes are placed on KEGG's reference pathway by orthology. The organism may not use every step.
Class: Metabolism > Xenobiotics biodegradation and metabolism

## Reactions
  1-Hydroxymethylnaphthalene => 1-Naphthaldehyde. 1-Hydroxymethylnaphthalene + NAD+ <=> 1-Naphthaldehyde + NADH + H+ (R06917, EC 1.1.1.1). Catalysed by alcohol dehydrogenase: Dbac_3325; alcohol dehydrogenase: Dbac_3326.
  (2-Naphthyl)methanol => 2-Naphthaldehyde. (2-Naphthyl)methanol + NAD+ <=> 2-Naphthaldehyde + NADH + H+ (R06927, EC 1.1.1.1). Catalysed by alcohol dehydrogenase: Dbac_3325; alcohol dehydrogenase: Dbac_3326.
